# 11 > 4 > 1 > 1 > 3

Organism: Solanum tuberosum
Source: MapMan bin assignment (Mercator4 v7, UniTato)

Genes assigned to this bin (1):
- Soltu.DM.11G004230

Identifier: 11.4.1.1.3
Parent bin: Chromatin organisation > nucleosome remodeling > SWI/SNF chromatin remodeling complexes > shared BRM/SYD/MINU-associated module
